Thiamine metabolism in Oceanobacillus sp. 143
Subsystem of Oceanobacillus_SEED_model (itsamit/GCM), a genome-scale metabolic model of Oceanobacillus sp. 143. It holds 8 reactions and 14 genes.
The model file names no subsystems; reactions are grouped by the subsystem or pathway that their identifiers have in BiGG, VMH, KEGG or MetaCyc, so a group may be only a fragment of its pathway.

- ATP + Thiamin <-> AMP + TPP + H+ in the cytosol_0. ATP thiamine diphosphotransferase (EC 2.7.6.2), encoded by fig|6666666.1000604.peg.2850.
- ATP + H+ + Thiamine <-> ADP + TPP in the cytosol_0. ATP:thiamin-phosphate phosphotransferase (EC 2.7.4.16), encoded by fig|6666666.1000604.peg.310 or fig|6666666.1000604.peg.309.
- H2O + Thiamin -> H+ + Toxopyrimidine + 4-Methyl-5--2-hydroxyethyl-thiazole in the cytosol_0. Thiamin hydrolase (EC 3.5.99.2), encoded by fig|6666666.1000604.peg.212 or fig|6666666.1000604.peg.704 or fig|6666666.1000604.peg.703 or fig|6666666.1000604.peg.213 or fig|6666666.1000604.peg.5611.
- ATP + Toxopyrimidine <-> ADP + H+ + 4-Amino-5-phosphomethyl-2-methylpyrimidine in the cytosol_0. ATP:4-amino-5-hydroxymethyl-2-methylpyrimidine 5-phosphotransferase (EC 2.7.1.49), encoded by fig|6666666.1000604.peg.702 or fig|6666666.1000604.peg.830 or fig|6666666.1000604.peg.831 or fig|6666666.1000604.peg.701.
- ATP + H+ + 4-Amino-5-phosphomethyl-2-methylpyrimidine <-> ADP + 4-Amino-2-methyl-5-diphosphomethylpyrimidine in the cytosol_0. ATP:4-amino-2-methyl-5-phosphomethylpyrimidine phosphotransferase (EC 2.7.4.7), encoded by fig|6666666.1000604.peg.830 or fig|6666666.1000604.peg.702 or fig|6666666.1000604.peg.831 or fig|6666666.1000604.peg.701.
- 4-Methyl-5--2-phosphoethyl-thiazole + 4-Amino-2-methyl-5-diphosphomethylpyrimidine <-> PPi + Thiamine in the cytosol_0. 2 methyl 4 amino 5 hydroxymethylpyrimidine diphosphate 4 methyl 5 2 phosphoethyl thiazole 2 methyl 4 aminopyridine 5 methenyltransferase (EC 2.5.1.3), encoded by fig|6666666.1000604.peg.699.
- ATP + 4-Methyl-5--2-hydroxyethyl-thiazole <-> ADP + H+ + 4-Methyl-5--2-phosphoethyl-thiazole in the cytosol_0. ATP:4-methyl-5-(2-hydroxyethyl)-thiazole 2-phosphotransferase (EC 2.7.1.50), encoded by fig|6666666.1000604.peg.700.
- Glyceraldehyde3-phosphate + Pyruvate + H+ -> 1-deoxy-D-xylulose5-phosphate + CO2 in the cytosol_0. 1-Deoxy-D-xylulose-5-phosphate pyruvate-lyase (carboxylating) (EC 2.2.1.7), encoded by unknown gene.

Genes: fig|6666666.1000604.peg.699, fig|6666666.1000604.peg.702, fig|6666666.1000604.peg.830, fig|6666666.1000604.peg.831, fig|6666666.1000604.peg.701, fig|6666666.1000604.peg.2850, fig|6666666.1000604.peg.212, fig|6666666.1000604.peg.704, fig|6666666.1000604.peg.703, fig|6666666.1000604.peg.213, fig|6666666.1000604.peg.5611, fig|6666666.1000604.peg.700, fig|6666666.1000604.peg.310, fig|6666666.1000604.peg.309